Pathway: Ascorbate and aldarate metabolism - Streptococcus pantholopis
KEGG pathway spat00053
Organism: Streptococcus pantholopis (Prokaryotes > Bacteria > Bacilli > Streptococcus)
The steps and any description are KEGG's general ones. This genome's genes are matched to them by orthology.
Class: Metabolism > Carbohydrate metabolism

Ascorbate degradation, ascorbate => D-xylulose-5P (module M00550, complete in this genome)
1. Ascorbate => L-Ascorbate 6-phosphate. Protein N(pi)-phospho-L-histidine + Ascorbate <=> Protein histidine + L-Ascorbate 6-phosphate (R07671, EC 2.7.1.194). Catalysed by ascorbate PTS system EIIA or EIIAB component: A0O21_01455, A0O21_08220, A0O21_08245; ascorbate PTS system EIIB component: A0O21_01460, A0O21_08215, A0O21_08255; ascorbate PTS system EIIC component: A0O21_01465, A0O21_08210, A0O21_08260.
2. L-Ascorbate 6-phosphate => 3-Dehydro-L-gulonate 6-phosphate. L-Ascorbate 6-phosphate + H2O <=> 3-Dehydro-L-gulonate 6-phosphate (R07677, EC 3.1.1.-). Catalysed by L-ascorbate 6-phosphate lactonase: A0O21_08185.
3. 3-Dehydro-L-gulonate 6-phosphate => L-Xylulose 5-phosphate. 3-Dehydro-L-gulonate 6-phosphate + H+ <=> L-Xylulose 5-phosphate + CO2 (R07125, EC 4.1.1.85). Catalysed by 3-dehydro-L-gulonate-6-phosphate decarboxylase: ulaD (A0O21_08240).
4. L-Xylulose 5-phosphate => L-Ribulose 5-phosphate. L-Ribulose 5-phosphate <=> L-Xylulose 5-phosphate (R03244, EC 5.1.3.22). Catalysed by L-ribulose-5-phosphate 3-epimerase: A0O21_08235.
5. L-Ribulose 5-phosphate <=> D-Xylulose 5-phosphate (R05850, EC 5.1.3.4). Catalysed by L-ribulose-5-phosphate 4-epimerase: araD (A0O21_08230).

Other genes on the map
* A0O21_08190: transcription antiterminator BglG

Modules complete in this genome
* Ascorbate degradation, ascorbate => D-xylulose-5P (M00550)
